MapMan bin: Protein homeostasis > autophagy > phagophore expansion > ATG12-ATG5-ATG16 conjugation system > ATG12-conjugation E2 protein (ATG10)
Species: Oryza brachyantha
Database: MapMan bin assignment (PLAZA 5.0)
Identifier: 19.3.3.3.4
Parent bin: Protein homeostasis > autophagy > phagophore expansion > ATG12-ATG5-ATG16 conjugation system

Genes assigned to this bin (1):
- OB12G20870
